# Amino acid metabolism > biosynthesis > aspartate family > aspartate-derived amino acids > isoleucine > valine/leucine/isoleucine aminotransferase

Organism: Selaginella moellendorffii
Source: MapMan bin assignment (PLAZA 5.0)

Genes assigned to this bin (4):
- SMO270G0088
- SMO301G0008
- SMO306G0037
- SMO367G1060

Identifier: 4.1.2.2.8.6
Parent bin: Amino acid metabolism > biosynthesis > aspartate family > aspartate-derived amino acids > isoleucine
